Pyridoxine 5'-phosphate biosynthesis in Mucilaginibacter aquatilis

Class: Cofactor biosynthesis. Proteins placed by automatic annotation (unreviewed entries).

Sub-pathway: pyridoxine 5'-phosphate from D-erythrose 4-phosphate
Step 3 of 5: phosphoserine transaminase (EC 2.6.1.52). Genes: serC (GO816_00840, A0A6I4I3P2)
  4-(phosphooxy)-L-threonine + 2-oxoglutarate = (R)-3-hydroxy-2-oxo-4-phosphooxybutanoate + L-glutamate [RHEA:16573]
  O-phospho-L-serine + 2-oxoglutarate = 3-phosphooxypyruvate + L-glutamate [RHEA:14329]
Step 5 of 5: pyridoxine 5'-phosphate synthase (EC 2.6.99.2). Genes: pdxJ (GO816_13480, A0A6I4IAL9)
  3-amino-2-oxopropyl phosphate + 1-deoxy-D-xylulose 5-phosphate = pyridoxine 5'-phosphate + phosphate + 2 H2O + H(+) [RHEA:15265]
